Molybdopterin biosynthesis in Microvirga lotononidis

Class: Cofactor biosynthesis. Proteins placed by automatic annotation (unreviewed entries).

Member: molybdopterin synthase (EC 2.8.1.12). Genes: MicloDRAFT_00042440 (I4YUN1)
  2 [molybdopterin-synthase sulfur-carrier protein]-C-terminal-Gly-aminoethanethioate + cyclic pyranopterin phosphate + H2O = molybdopterin + 2 [molybdopterin-synthase sulfur-carrier protein]-C-terminal Gly-Gly + 2 H(+) [RHEA:26333]
Member: molybdopterin molybdotransferase (EC 2.10.1.1). Genes: MicloDRAFT_00021740 (I4Z0F0)
  adenylyl-molybdopterin + molybdate = Mo-molybdopterin + AMP + H(+) [RHEA:35047]
Member: GTP 3',8-cyclase (EC 4.1.99.22). Genes: moaA (MicloDRAFT_00061590, I4YN90)
  GTP + AH2 + S-adenosyl-L-methionine = (8S)-3',8-cyclo-7,8-dihydroguanosine 5'-triphosphate + 5'-deoxyadenosine + L-methionine + A + H(+) [RHEA:49576]
Member: cyclic pyranopterin monophosphate synthase (EC 4.6.1.17). Genes: moaC (MicloDRAFT_00021750, I4Z0F1)
  (8S)-3',8-cyclo-7,8-dihydroguanosine 5'-triphosphate = cyclic pyranopterin phosphate + diphosphate [RHEA:49580]
Other members. Genes: MicloDRAFT_00067980 (I4YQ24), MicloDRAFT_00040770 (I4YU67)
